Organism: Glycine max
Source: MapMan bin assignment (PLAZA 5.0)

Heavy metal cation-transporting (22):
LOC100804960, LOC100778219, LOC100791624, LOC100817567, LOC100793894, Glyma.05G206700, LOC100776309, Glyma.04G056067, LOC100810141, LOC100816893, HMA8, LOC100817431, LOC100777857, Glyma.05G117400, Glyma.04G056133, Glyma.16G088300, LOC100775934, LOC100798969, LOC100789164, LOC100798164, LOC100815324, SOYCTA

MapMan bin: Solute transport > primary active transport > P-type ATPase superfamily > P1 family
Identifier: 24.1.2.1
Parent bin: Solute transport > primary active transport > P-type ATPase superfamily
Child terms with annotated genes: Solute transport > primary active transport > P-type ATPase superfamily > P1 family > P1B-type heavy metal cation-transporting ATPase (HMA) (22)
